Organism: Rhodanobacter thiooxydans. Proteins placed by automatic annotation (unreviewed entries).

Sub-pathway: N(2)-acetyl-L-ornithine from L-glutamate
Step 2 of 4: acetylglutamate kinase (EC 2.7.2.8). Genes: RHOFW104T7_02545 (A0A154QD02)
  N-acetyl-L-glutamate + ATP = N-acetyl-L-glutamyl 5-phosphate + ADP [RHEA:14629]
Step 3 of 4: N-acetyl-gamma-glutamyl-phosphate reductase (EC 1.2.1.38). Genes: argC (RHOFW104T7_02540, A0A154QCY2)
  N-acetyl-L-glutamate 5-semialdehyde + phosphate + NADP(+) = N-acetyl-L-glutamyl 5-phosphate + NADPH + H(+) [RHEA:21588]
Step 4 of 4: acetylornithine transaminase (EC 2.6.1.11). Genes: argD (RHOFW104T7_00835, A0A154QDT1)
  N(2)-acetyl-L-ornithine + 2-oxoglutarate = N-acetyl-L-glutamate 5-semialdehyde + L-glutamate [RHEA:18049]

Sub-pathway: carbamoyl phosphate from bicarbonate
Step 1 of 1: carbamoyl-phosphate synthase (glutamine-hydrolyzing) (EC 6.3.5.5). Genes: carA (RHOFW104T7_17475, A0A154QEG4)
  hydrogencarbonate + L-glutamine + 2 ATP + H2O = carbamoyl phosphate + L-glutamate + 2 ADP + phosphate + 2 H(+) [RHEA:18633]
  L-glutamine + H2O = L-glutamate + NH4(+) [RHEA:15889]
Step 1 of 1: carbamoyl-phosphate synthase (glutamine-hydrolyzing) (EC 6.3.5.5); carbamoyl-phosphate synthase (ammonia) (EC 6.3.4.16). Genes: carB (RHOFW104T7_17480, A0A154QEG7)
  hydrogencarbonate + L-glutamine + 2 ATP + H2O = carbamoyl phosphate + L-glutamate + 2 ADP + phosphate + 2 H(+) [RHEA:18633]
  hydrogencarbonate + NH4(+) + 2 ATP = carbamoyl phosphate + 2 ADP + phosphate + 2 H(+) [RHEA:18029]

Sub-pathway: L-arginine from L-ornithine and carbamoyl phosphate
Step 3 of 3: argininosuccinate lyase (EC 4.3.2.1). Genes: RHOFW104T7_02535 (A0A154QCW8)
  2-(N(omega)-L-arginino)succinate = fumarate + L-arginine [RHEA:24020]

Not placed at a step:
Member: N-acetylornithine carbamoyltransferase (EC 2.1.3.9). Genes: argF' (RHOFW104T7_02575, A0A154QD52)
  N(2)-acetyl-L-ornithine + carbamoyl phosphate = N(2)-acetyl-L-citrulline + phosphate + H(+) [RHEA:18609]
Member. Genes: argE' (RHOFW104T7_02550, A0A154QE48)
  N(2)-acetyl-L-citrulline + H2O = L-citrulline + acetate [RHEA:61092]
Other members. Genes: RHOFW104T7_02560 (A0A154QEM8)

Pathway: L-arginine biosynthesis (amino-acid biosynthesis) in Rhodanobacter thiooxydans.
